Pathway: Galactose metabolism - Bifidobacterium asteroides
KEGG pathway bast00052
Organism: Bifidobacterium asteroides (Prokaryotes > Bacteria > Actinomycetota > Bifidobacterium)
Genes are placed on KEGG's reference pathway by orthology. The organism may not use every step.
Class: Metabolism > Carbohydrate metabolism

Galactose degradation, Leloir pathway, galactose => alpha-D-glucose-1P (module M00632, complete in this genome):
1) D-Galactose <=> alpha-D-Galactose (R10619, EC 5.1.3.3). Catalysed by aldose 1-epimerase: BAST_0579.
2) alpha-D-Galactose => alpha-D-Galactose 1-phosphate. ATP + alpha-D-Galactose <=> ADP + alpha-D-Galactose 1-phosphate (R01092, EC 2.7.1.6). Catalysed by galactokinase: BAST_0401.
3) alpha-D-Galactose 1-phosphate + UDP-glucose <=> UDP-alpha-D-galactose + D-Glucose 1-phosphate. UDP-glucose + alpha-D-Galactose 1-phosphate <=> D-Glucose 1-phosphate + UDP-alpha-D-galactose (R00955, EC 2.7.7.12). Catalysed by UDPglucose--hexose-1-phosphate uridylyltransferase: BAST_0400.
4) UDP-alpha-D-galactose <=> UDP-glucose. UDP-glucose <=> UDP-alpha-D-galactose (R00291, EC 5.1.3.2). Catalysed by UDP-glucose 4-epimerase: BAST_1262.

Further reactions:
* UDP-alpha-D-galactose <=> UDP-alpha-D-galactofuranose (R00505, EC 5.4.99.9). Catalysed by UDP-galactopyranose mutase: BAST_1533.
* D-Galactose <=> D-Tagatose (R13545, EC 5.3.1.4). Catalysed by L-arabinose isomerase: BAST_0366.
* Lactose => alpha-D-Glucose + D-Galactose. Lactose + H2O <=> alpha-D-Glucose + D-Galactose (R01678, EC 3.2.1.23). Catalysed by beta-galactosidase: BAST_0567.
* alpha-D-Glucose <=> alpha-D-Glucose 6-phosphate. ATP + alpha-D-Glucose <=> ADP + alpha-D-Glucose 6-phosphate (R01786, EC 2.7.1.2). Catalysed by glucokinase: BAST_0110.
* Galactan => D-Galactose. Galactan + H2O <=> D-Galactose + Galactan (R01105, EC 3.2.1.23). Catalysed by beta-galactosidase: BAST_0567; beta-galactosidase: BAST_0472, BAST_1202.
* alpha-D-Galactosyl-(1->3)-1D-myo-inositol <=> D-Galactose + myo-Inositol. alpha-D-Galactosyl-(1->3)-1D-myo-inositol + H2O <=> myo-Inositol + D-Galactose (R01194, EC 3.2.1.22). Catalysed by alpha-galactosidase: BAST_0057, BAST_0058.
* Raffinose => Sucrose. Raffinose + H2O <=> D-Galactose + Sucrose (R01103, EC 3.2.1.22). Catalysed by alpha-galactosidase: BAST_0057, BAST_0058.
* Sucrose => D-Glucose + D-Fructose. Sucrose + H2O <=> D-Fructose + D-Glucose (R00801, EC 3.2.1.10, 3.2.1.20, 3.2.1.26). Catalysed by oligo-1,6-glucosidase: BAST_0122; alpha-glucosidase: BAST_0152, BAST_0920, BAST_1637; beta-fructofuranosidase: BAST_0498.
* Raffinose => Melibiose. Raffinose + H2O <=> Melibiose + D-Fructose (R02410, EC 3.2.1.26). Catalysed by beta-fructofuranosidase: BAST_0498.
* Melibiose => D-Galactose + D-Glucose. Melibiose + H2O <=> D-Galactose + D-Glucose (R01101, EC 3.2.1.22). Catalysed by alpha-galactosidase: BAST_0057, BAST_0058.
* Stachyose => D-Galactose + Raffinose. Stachyose + H2O <=> Raffinose + D-Galactose (R03634, EC 3.2.1.22). Catalysed by alpha-galactosidase: BAST_0057, BAST_0058.
* Stachyose => D-Gal alpha 1->6D-Gal alpha 1->6D-Glucose. Stachyose + H2O <=> D-Gal alpha 1->6D-Gal alpha 1->6D-Glucose + D-Fructose (R03635, EC 3.2.1.26). Catalysed by beta-fructofuranosidase: BAST_0498.
* D-Gal alpha 1->6D-Gal alpha 1->6D-Glucose => Melibiose + D-Galactose. D-Gal alpha 1->6D-Gal alpha 1->6D-Glucose + H2O <=> D-Galactose + Melibiose (R05549, EC 3.2.1.22). Catalysed by alpha-galactosidase: BAST_0057, BAST_0058.
* D-Glucose 1-phosphate <=> UDP-glucose. UTP + D-Glucose 1-phosphate <=> Diphosphate + UDP-glucose (R00289, EC 2.7.7.9). Catalysed by UTP--glucose-1-phosphate uridylyltransferase: BAST_0747.
* D-Glucose 1-phosphate <=> alpha-D-Glucose 6-phosphate (R00959, EC 5.4.2.2). Catalysed by phosphoglucomutase: BAST_1304.
* 3-beta-D-Galactosyl-sn-glycerol <=> Glycerol + D-Galactose. 3-beta-D-Galactosyl-sn-glycerol + H2O <=> D-Galactose + Glycerol (R01104, EC 3.2.1.22). Catalysed by alpha-galactosidase: BAST_0057, BAST_0058.
* Epimelibiose <=> D-Mannose + D-Galactose. Epimelibiose + H2O <=> D-Mannose + D-Galactose (R01329, EC 3.2.1.22). Catalysed by alpha-galactosidase: BAST_0057, BAST_0058.
* Melibiitol <=> D-Sorbitol + D-Galactose. Melibiitol + H2O <=> D-Sorbitol + D-Galactose (R02926, EC 3.2.1.22). Catalysed by alpha-galactosidase: BAST_0057, BAST_0058.

Modules complete in this genome:
* Galactose degradation, Leloir pathway, galactose => alpha-D-glucose-1P (M00632)
* UDP-Gal biosynthesis, Gal => UDP-Gal (M00554)
* UDP-Galf biosynthesis, UDP-Glc => UDP-Galf (M01004)
